# Thyroid hormone signaling pathway - Bubalus bubalis (water buffalo)
KEGG pathway bbub04919
Organism: Bubalus bubalis (water buffalo) (Eukaryotes > Animals > Mammals > Artiodactyla)
Derived from the reference map by orthology, which does not show that the pathway is active here.
Class: Organismal Systems > Endocrine system

[Interactions and regulation (reference wiring, genes placed by orthology)]
- Triiodothyronine activates the complex of ITGB3 + ITGAV.
- The complex of ITGB3 + ITGAV indirectly activates PLCB2 group (PLCB2, PLCB1, PLCB4, PLCB3, PLCD4, PLCD3, PLCD1, PLCE1, PLCG1, PLCG2, PLCZ1) and KRAS/NRAS/112587129 [HRAS].
- KRAS/NRAS/112587129 [HRAS] activates RAF1.
- RAF1 activates MAP2K1/MAP2K2 by phosphorylation.
- MAP2K1/MAP2K2 activates MAPK1/MAPK3 by phosphorylation.
- MAPK1/MAPK3 activates STAT1, TP53, ESR1 and THRB by phosphorylation.
- MAPK1/MAPK3 activates ATP1A3 group (ATP1A3, ATP1A1, ATP1A2, ATP1A4, ATP1B3, ATP1B1, ATP1B4, ATP1B2).
- PLCB2 group activates D-myo-Inositol 1,4,5-trisphosphate and Diacylglycerol.
- Diacylglycerol activates PRKCA/PRKCB/PRKCG.
- PRKCA/PRKCB/PRKCG indirectly activates MAPK1/MAPK3.
- PRKCA/PRKCB/PRKCG activates SLC9A1 by phosphorylation.
- 3',5'-Cyclic AMP activates PRKACA/PRKACB.
- PRKACA/PRKACB activates MAP2K1/MAP2K2.
- The complex of NCOR1 + SIN3A + HDAC2/HDAC1/HDAC3 binds the complex of THRA/THRB + RXRA/RXRB/RXRG.
- Triiodothyronine binds THRA/THRB.
- Thyroxine activates the complex of ITGB3 + ITGAV.
- Calcium cation activates PRKCA/PRKCB/PRKCG.
- The complex of KAT2A/KAT2B + NCOA1/NCOA2/NCOA3 + EP300/CREBBP binds the complex of THRA/THRB + RXRA/RXRB/RXRG.
- The complex of MED4 group (MED4, MED12, MED12L, MED13, MED13L, MED14, MED16, MED17, MED24, MED27, MED30) + MED1 + MED4 group binds the complex of THRA/THRB + RXRA/RXRB/RXRG.
- Triiodothyronine activates the complex of ITGB3 + ITGAV.
- The complex of ITGB3 + ITGAV activates SRC.
- SRC activates PIK3CA group (PIK3CA, PIK3CB, PIK3CD, PIK3R2, PIK3R1, 102395384 [PIK3R1_2_3]) by phosphorylation.
- PIK3CA group indirectly activates ATP1A3 group.
- PIK3CA group activates Phosphatidylinositol-3,4,5-trisphosphate.
- PIK3CA group activates THRA.
- PIK3CA group indirectly induces expression of RCAN2 and HIF1A.
- Phosphatidylinositol-3,4,5-trisphosphate activates AKT3/AKT1/AKT2.
- AKT3/AKT1/AKT2 activates MDM2, TBC1D4 and PFKFB2 by phosphorylation.
- AKT3/AKT1/AKT2 inhibits GSK3B, TSC2, BAD, FOXO1 and CASP9 by phosphorylation.
- TSC2 inhibits RHEB.
- RHEB activates MTOR.
- GSK3B inhibits CTNNB1 by phosphorylation.
- MDM2 inhibits TP53.
- HIF1A induces expression of SLC2A1 and PFKM/PFKP/PFKL.
- THRB induces expression of CCND1, GATA4, RCAN1, HIF1A, MYC, MYH6/MYH7, ATP2A3/ATP2A1/ATP2A2, PLN, WNT4 and CTNNB1.
- Triiodothyronine binds THRB and THRA.
- THRB activates PIK3CA group.
- PDPK1 activates AKT3/AKT1/AKT2.
- THRA induces expression of MYH6/MYH7, ATP2A3/ATP2A1/ATP2A2, PLN, WNT4, CTNNB1, NOTCH1 group (NOTCH1, NOTCH2, NOTCH3, NOTCH4) and BMP4.
- Thyroxine binds THRA.
- THRA activates ACTG1/ACTB.

[Genes]
- WNT4 (102405649): protein Wnt-4 isoform X1 [K00408]
- PFKM (102394383): ATP-dependent 6-phosphofructokinase, muscle type isoform X1 [K00850; EC 2.7.1.11]
- PFKP (102400527): ATP-dependent 6-phosphofructokinase, platelet type [K00850; EC 2.7.1.11]
- PFKL (102410841): ATP-dependent 6-phosphofructokinase, liver type [K00850; EC 2.7.1.11]
- PIK3CA (102400519): phosphatidylinositol 4,5-bisphosphate 3-kinase catalytic subunit alpha isoform [K00922; EC 2.7.1.153]
- PIK3CB (102404165): phosphatidylinositol 4,5-bisphosphate 3-kinase catalytic subunit beta isoform isoform X1 [K00922; EC 2.7.1.153]
- PIK3CD (102404610): phosphatidylinositol 4,5-bisphosphate 3-kinase catalytic subunit delta isoform isoform X1 [K00922; EC 2.7.1.153]
- PLCG1 (102400354): 1-phosphatidylinositol 4,5-bisphosphate phosphodiesterase gamma-1 isoform X2 [K01116; EC 3.1.4.11]
- ATP1A3 (102396896): sodium/potassium-transporting ATPase subunit alpha-3 isoform X1 [K01539; EC 7.2.2.13]
- ATP1A1 (102404308): sodium/potassium-transporting ATPase subunit alpha-1 [K01539; EC 7.2.2.13]
- ATP1A2 (102405290): sodium/potassium-transporting ATPase subunit alpha-2 [K01539; EC 7.2.2.13]
- ATP1A4 (102405960): sodium/potassium-transporting ATPase subunit alpha-4 isoform X2 [K01539; EC 7.2.2.13]
- ATP1B3 (102389327): sodium/potassium-transporting ATPase subunit beta-3 [K01540]
- ATP1B1 (102391404): sodium/potassium-transporting ATPase subunit beta-1 [K01540]
- ATP1B4 (102393025): protein ATP1B4 isoform X1 [K01540]
- ATP1B2 (102401420): sodium/potassium-transporting ATPase subunit beta-2 [K01540]
- DIO1 (102398529): type I thyroxine 5'-deiodinase [K01562; EC 1.21.99.4]
- CTNNB1 (102396277): catenin beta-1 [K02105]
- BAD (102414298): bcl2-associated agonist of cell death [K02158]
- NOTCH1 (102415149): neurogenic locus notch homolog protein 1 isoform X1 [K02599]
- 102395384: phosphoinositide-3-kinase regulatory subunit alpha/beta/delta [K02649]
- PIK3R2 (102404517): phosphatidylinositol 3-kinase regulatory subunit beta isoform X1 [K02649]
- PIK3R1 (102415109): phosphatidylinositol 3-kinase regulatory subunit alpha isoform X1 [K02649]
- PRKCA (102415611): protein kinase C alpha type isoform X4 [K02677; EC 2.7.11.13]
- 112587129: GTPase HRas-like [K02833]
- GSK3B (102401080): glycogen synthase kinase-3 beta isoform X2 [K03083; EC 2.7.11.26]
- PRKACA (102392366): cAMP-dependent protein kinase catalytic subunit alpha isoform X1 [K04345; EC 2.7.11.11]
- PRKACB (102413383): cAMP-dependent protein kinase catalytic subunit beta isoform X4 [K04345; EC 2.7.11.11]
- RAF1 (102412922): RAF proto-oncogene serine/threonine-protein kinase isoform X1 [K04366; EC 2.7.11.1]
- MAP2K1 (102396842): dual specificity mitogen-activated protein kinase kinase 1 isoform X1 [K04368; EC 2.7.12.2]
- MAP2K2 (102401744): dual specificity mitogen-activated protein kinase kinase 2 isoform X1 [K04369; EC 2.7.12.2]
- MAPK1 (102396206): mitogen-activated protein kinase 1 isoform X1 [K04371; EC 2.7.11.24]
- MAPK3 (102403296): mitogen-activated protein kinase 3 [K04371; EC 2.7.11.24]
- MYC (102402664): myc proto-oncogene protein isoform X1 [K04377]
- CASP9 (102412012): caspase-9 [K04399; EC 3.4.22.62]
- TP53 (102402069): cellular tumor antigen p53 isoform X1 [K04451]
- AKT3 (102391021): RAC-gamma serine/threonine-protein kinase isoform X4 [K04456; EC 2.7.11.1]
- AKT1 (102397969): RAC-alpha serine/threonine-protein kinase isoform X1 [K04456; EC 2.7.11.1]
- AKT2 (102398761): RAC-beta serine/threonine-protein kinase [K04456; EC 2.7.11.1]
- EP300 (102394197): histone acetyltransferase p300 isoform X4 [K04498; EC 2.3.1.48]
- CREBBP (102403750): CREB-binding protein isoform X1 [K04498; EC 2.3.1.48]
- CCND1 (102411133): G1/S-specific cyclin-D1 [K04503]
- NCOR1 (102399672): nuclear receptor corepressor 1 isoform X13 [K04650]
- BMP4 (102398788): bone morphogenetic protein 4 isoform X4 [K04662]
- THRA (102407600): thyroid hormone receptor alpha [K05547]
- ACTG1 (102393959): actin, cytoplasmic 2 [K05692]
- ACTB (102413719): actin, cytoplasmic 1 isoform X1 [K05692]
- SRC (102410133): proto-oncogene tyrosine-protein kinase Src isoform X2 [K05704; EC 2.7.10.2]
- SLC9A1 (102403111): sodium/hydrogen exchanger 1 [K05742]
- PLN (102409910): cardiac phospholamban [K05852]
- ATP2A3 (102398267): sarcoplasmic/endoplasmic reticulum calcium ATPase 3 isoform X1 [K05853; EC 7.2.2.10]
- ATP2A1 (102414062): sarcoplasmic/endoplasmic reticulum calcium ATPase 1 isoform X1 [K05853; EC 7.2.2.10]
- ATP2A2 (102415069): sarcoplasmic/endoplasmic reticulum calcium ATPase 2 [K05853; EC 7.2.2.10]
- PLCD4 (102394200): 1-phosphatidylinositol 4,5-bisphosphate phosphodiesterase delta-4 isoform X1 [K05857; EC 3.1.4.11]
- PLCD3 (102395019): 1-phosphatidylinositol 4,5-bisphosphate phosphodiesterase delta-3 isoform X1 [K05857; EC 3.1.4.11]
- PLCD1 (102397395): 1-phosphatidylinositol 4,5-bisphosphate phosphodiesterase delta-1 isoform X2 [K05857; EC 3.1.4.11]
- PLCB2 (102389945): 1-phosphatidylinositol 4,5-bisphosphate phosphodiesterase beta-2 isoform X1 [K05858; EC 3.1.4.11]
- PLCB1 (102405830): 1-phosphatidylinositol 4,5-bisphosphate phosphodiesterase beta-1 isoform X2 [K05858; EC 3.1.4.11]
- PLCB4 (102412320): 1-phosphatidylinositol 4,5-bisphosphate phosphodiesterase beta-4 isoform X3 [K05858; EC 3.1.4.11]
- PLCB3 (102413748): 1-phosphatidylinositol 4,5-bisphosphate phosphodiesterase beta-3 isoform X1 [K05858; EC 3.1.4.11]
- PLCG2 (102396307): 1-phosphatidylinositol 4,5-bisphosphate phosphodiesterase gamma-2 [K05859; EC 3.1.4.11]
- PLCE1 (102400189): 1-phosphatidylinositol 4,5-bisphosphate phosphodiesterase epsilon-1 isoform X1 [K05860; EC 3.1.4.11]
- PLCZ1 (102403754): 1-phosphatidylinositol 4,5-bisphosphate phosphodiesterase zeta-1 [K05861; EC 3.1.4.11]
- KAT2A (102389863): histone acetyltransferase KAT2A isoform X1 [K06062; EC 2.3.1.48]
- KAT2B (102412005): histone acetyltransferase KAT2B isoform X2 [K06062; EC 2.3.1.48]
- HDAC2 (102400806): histone deacetylase 2 [K06067; EC 3.5.1.98]
- HDAC1 (102407100): histone deacetylase 1 isoform X1 [K06067; EC 3.5.1.98]
- PDPK1 (102410169): 3-phosphoinositide-dependent protein kinase 1 isoform X1 [K06276; EC 2.7.11.1]
- ITGAV (102406315): integrin alpha-V isoform X2 [K06487]
- ITGB3 (102391335): integrin beta-3 isoform X1 [K06493]
- MDM2 (102401535): E3 ubiquitin-protein ligase Mdm2 isoform X2 [K06643; EC 2.3.2.27]
- FOXO1 (102396402): forkhead box protein O1 [K07201]
- MTOR (102407977): serine/threonine-protein kinase mTOR [K07203; EC 2.7.11.1]
- TSC2 (102389973): tuberin isoform X10 [K07207]
- RHEB (102410817): GTP-binding protein Rheb isoform X3 [K07208]
- SLC2A1 (102392377): solute carrier family 2, facilitated glucose transporter member 1 isoform X1 [K07299]
- DIO3 (102415555): thyroxine 5-deiodinase [K07754; EC 1.21.99.3]
- KRAS (102392995): GTPase KRas isoform X2 [K07827]
- NRAS (102399487): GTPase NRas isoform X2 [K07828]
- SLC16A10 (102405318): monocarboxylate transporter 10 [K08187]
- SLC16A2 (102396815): monocarboxylate transporter 8 [K08231]
- HIF1A (102392717): hypoxia-inducible factor 1-alpha isoform X2 [K08268]
- THRB (102392065): thyroid hormone receptor beta isoform X3 [K08362]
- RXRA (102404333): retinoic acid receptor RXR-alpha isoform X1 [K08524]
- RXRB (102408491): retinoic acid receptor RXR-beta isoform X1 [K08525]
- RXRG (102401292): retinoic acid receptor RXR-gamma isoform X1 [K08526]
- ESR1 (102408657): estrogen receptor [K08550]
- SLCO1C1 (102403183): solute carrier organic anion transporter family member 1C1 isoform X1 [K08747]
- NCOA1 (102406567): nuclear receptor coactivator 1 isoform X2 [K09101; EC 2.3.1.48]
- GATA4 (102392968): transcription factor GATA-4 isoform X2 [K09183]
- STAT1 (102415500): signal transducer and activator of transcription 1-alpha/beta isoform X2 [K11220]
- NCOA2 (102389410): nuclear receptor coactivator 2 isoform X1 [K11255]
- NCOA3 (102407392): nuclear receptor coactivator 3 isoform X4 [K11256; EC 2.3.1.48]
- HDAC3 (102411856): histone deacetylase 3 [K11404; EC 3.5.1.98]
- SIN3A (102408660): paired amphipathic helix protein Sin3a [K11644]
- MED17 (102398922): mediator of RNA polymerase II transcription subunit 17 isoform X2 [K15133]
- MED30 (102406752): mediator of RNA polymerase II transcription subunit 30 isoform X1 [K15143]
- MED1 (102393656): mediator of RNA polymerase II transcription subunit 1 isoform X1 [K15144]
- MED4 (102407338): mediator of RNA polymerase II transcription subunit 4 isoform X1 [K15146]
- MED14 (102394289): mediator of RNA polymerase II transcription subunit 14 isoform X2 [K15156]
- MED16 (102411247): mediator of RNA polymerase II transcription subunit 16 [K15159]
- MED12 (102401709): mediator of RNA polymerase II transcription subunit 12 isoform X8 [K15162]
- MED12L (102410675): mediator of RNA polymerase II transcription subunit 12-like protein isoform X3 [K15162]
- MED13 (102395677): mediator of RNA polymerase II transcription subunit 13 isoform X2 [K15164]
- MED13L (102413521): mediator of RNA polymerase II transcription subunit 13-like isoform X2 [K15164]
- MED24 (102406532): mediator of RNA polymerase II transcription subunit 24 isoform X1 [K15167]
- MED27 (102394852): mediator of RNA polymerase II transcription subunit 27 isoform X2 [K15170]
- MYH6 (102401416): myosin-6 [K17751]
- MYH7 (102413515): myosin-7 [K17751]
- RCAN1 (102393090): calcipressin-1 isoform X1 [K17901]
- TBC1D4 (102393694): TBC1 domain family member 4 [K17902]
- RCAN2 (102406458): calcipressin-2 [K17903]
- DIO2 (102407472): type II thyroxine 5'-deiodinase [K17904; EC 1.21.99.4]
- PFKFB2 (102397767): 6-phosphofructo-2-kinase/fructose-2,6-bisphosphatase 2 isoform X3 [K19029; EC 2.7.1.105, 3.1.3.46]
- PRKCB (102407189): protein kinase C beta type isoform X2 [K19662; EC 2.7.11.13]
- PRKCG (102397646): protein kinase C gamma type [K19663; EC 2.7.11.13]
- NOTCH2 (102410459): neurogenic locus notch homolog protein 2 isoform X3 [K20994]
- NOTCH3 (102412196): neurogenic locus notch homolog protein 3 isoform X1 [K20995]
- NOTCH4 (102400757): neurogenic locus notch homolog protein 4 isoform X3 [K20996]
